A KEGG organism pathway
Organism: Corynebacterium imitans (Prokaryotes > Bacteria > Actinomycetota > Corynebacterium)
Projected from a reference pathway through KEGG orthologs, so not all of it need apply to this organism.
Only part of this genome's gene assignments is listed here.

## Reactions
* L-Glutamate => L-Glutamyl 5-phosphate. ATP + L-Glutamate <=> ADP + L-Glutamyl 5-phosphate (R00239, EC 2.7.2.11). Catalysed by glutamate 5-kinase: CIMIT_09250.
* L-Glutamyl 5-phosphate => L-Glutamate 5-semialdehyde. L-Glutamate 5-semialdehyde + Orthophosphate + NADP+ <=> L-Glutamyl 5-phosphate + NADPH + H+ (R03313, EC 1.2.1.41). Catalysed by glutamate-5-semialdehyde dehydrogenase: CIMIT_09240.

This pathway is Carbapenem biosynthesis - Corynebacterium imitans.
KEGG pathway cii00332
Class: Metabolism > Biosynthesis of other secondary metabolites
